Pathway: Phototransduction - fly - Nematolebias whitei (Rio pearlfish)
KEGG pathway nwh04745
Organism: Nematolebias whitei (Rio pearlfish) (Eukaryotes > Animals > Fishes > other Teleostei)
Projected from a reference pathway through KEGG orthologs, so not all of it need apply to this organism.
Class: Organismal Systems > Sensory system

Interactions and regulation (reference wiring, genes placed by orthology)
  calm3a group (calm3a, calm1b, 119426841 [CALM], 119427283 [CALM]) binds myo3a.
  myo3a binds actb2/119413782 [ACTB_G1]/119422439 [ACTB_G1].
  gng13b group (gng13b, 119413945 [GNAQ], 119424498 [GNAQ], 119422893 [GNG13]) activates plcb3 group (plcb3, plcb2, 119413479 [PLCB], 119418479 [PLCB]).
  plcb3 group activates Diacylglycerol and D-myo-Inositol 1,4,5-trisphosphate.
  Diacylglycerol activates prkcaa/119421632 [PRKCA].
  prkcaa/119421632 [PRKCA] activates trpc4b/119420545 [TRPC4] by phosphorylation.
  D-myo-Inositol 1,4,5-trisphosphate activates 119412846 [ITPR1].
  Arachidonate activates trpc4b/119420545 [TRPC4].
  Calcium cation activates prkcaa/119421632 [PRKCA].
  Calcium cation binds calm3a group.
  Calcium cation acts indirectly on trpc4b/119420545 [TRPC4].

Genes
  grk3 (119424810): beta-adrenergic receptor kinase 2 [K00910; EC 2.7.11.15]
  calm3a (119410622): calmodulin 3a (phosphorylase kinase, delta) [K02183]
  calm1b (119418447): calmodulin-1b [K02183]
  119426841: calmodulin-like protein 4 [K02183]
  119427283: calmodulin-1 [K02183]
  119421632: protein kinase C alpha type [K02677; EC 2.7.11.13]
  prkcaa (119422396): protein kinase C, alpha, a isoform X1 [K02677; EC 2.7.11.13]
  camk2d1 (119407951): calcium/calmodulin-dependent protein kinase type II delta 1 chain [K04515; EC 2.7.11.17]
  camk2g2 (119413111): calcium/calmodulin-dependent protein kinase type II subunit gamma isoform X1 [K04515; EC 2.7.11.17]
  camk2b1 (119413809): calcium/calmodulin-dependent protein kinase (CaM kinase) II beta 1 isoform X1 [K04515; EC 2.7.11.17]
  camk2a (119420360): calcium/calmodulin-dependent protein kinase type II subunit alpha [K04515; EC 2.7.11.17]
  119424051: calcium/calmodulin-dependent protein kinase type II subunit gamma isoform X1 [K04515; EC 2.7.11.17]
  119425070: calcium/calmodulin-dependent protein kinase type II subunit beta [K04515; EC 2.7.11.17]
  camk2d2 (119430807): calcium/calmodulin-dependent protein kinase type II delta 2 chain [K04515; EC 2.7.11.17]
  gng13b (119422067): guanine nucleotide-binding protein G(I)/G(S)/G(O) subunit gamma-13 [K04547]
  119422893: guanine nucleotide-binding protein G(I)/G(S)/G(O) subunit gamma-13 [K04547]
  119413945: guanine nucleotide-binding protein G(q) subunit alpha [K04634]
  119424498: guanine nucleotide-binding protein G(q) subunit alpha [K04634]
  119412846: inositol 1,4,5-trisphosphate receptor type 1 [K04958]
  trpc4b (119411346): transient receptor potential cation channel subfamily C member 4 [K04967]
  119420545: transient receptor potential cation channel subfamily C member 4 [K04967]
  119413782: actin, cytoplasmic 1 [K05692]
  actb2 (119421521): actin, cytoplasmic 2 [K05692]
  119422439: actin, cytoplasmic 2 [K05692]
  plcb3 (119409287): 1-phosphatidylinositol 4,5-bisphosphate phosphodiesterase beta-3 [K05858; EC 3.1.4.11]
  119413479: 1-phosphatidylinositol 4,5-bisphosphate phosphodiesterase beta-1 [K05858; EC 3.1.4.11]
  119418479: 1-phosphatidylinositol 4,5-bisphosphate phosphodiesterase beta-4 [K05858; EC 3.1.4.11]
  plcb2 (119427438): 1-phosphatidylinositol 4,5-bisphosphate phosphodiesterase beta-2 [K05858; EC 3.1.4.11]
  myo3a (119426861): myosin-IIIa [K08834; EC 2.7.11.1]
  daglb (119423314): diacylglycerol lipase-beta [K13806; EC 3.1.1.116]
  dagla (119425162): diacylglycerol lipase-alpha [K13806; EC 3.1.1.116]
  119413206: serine\/threonine-protein phosphatase with EF-hands 2 [K13807; EC 3.1.3.16]
  ppef1 (119422888): serine\/threonine-protein phosphatase with EF-hands 1 [K13807; EC 3.1.3.16]
  119424992: serine\/threonine-protein phosphatase with EF-hands 2-like [K13807; EC 3.1.3.16]
